LOC107406321 targets
Ziziphus jujuba, PlantRegMap

Method: promoter scan with the factor's binding motif, no further support

Genes with the motif in their promoter (1756):
LOC107403243, LOC107403285, LOC107403306, LOC107403323, LOC107403329, LOC107403333, LOC107403370, LOC107403418, LOC107403460, LOC107403488, LOC107403522, LOC107403526, LOC107403533, LOC107403538, LOC107403549, LOC107403563, LOC107403580, LOC107403586, LOC107403675, LOC107403725, LOC107403730, LOC107403746, LOC107403749, LOC107403757, LOC107403773,
LOC107403821, LOC107403824, LOC107403840, LOC107403871, LOC107403876, LOC107403880, LOC107403886, LOC107403921, LOC107403936, LOC107403940, LOC107403964, LOC107403993, LOC107404024, LOC107404027, LOC107404040, LOC107404073, LOC107404087, LOC107404118, LOC107404164, LOC107404192, LOC107404194, LOC107404197, LOC107404208, LOC107404211, LOC107404235,
LOC107404266, LOC107404267, LOC107404276, LOC107404292, LOC107404315, LOC107404329, LOC107404337, LOC107404382, LOC107404397, LOC107404416, LOC107404417, LOC107404433, LOC107404455, LOC107404464, LOC107404470, LOC107404496, LOC107404498, LOC107404559, LOC107404560, LOC107404562, LOC107404599, LOC107404608, LOC107404639, LOC107404705, LOC107404767,
LOC107404769, LOC107404782, LOC107404791, LOC107404795, LOC107404796, LOC107404816, LOC107404842, LOC107404851, LOC107404860, LOC107404873, LOC107404897, LOC107404903, LOC107404912, LOC107404921, LOC107404930, LOC107404933, LOC107404946, LOC107404963, LOC107404992, LOC107405001, LOC107405007, LOC107405010, LOC107405015, LOC107405040, LOC107405086,
LOC107405091, LOC107405102, LOC107405110, LOC107405136, LOC107405137, LOC107405138, LOC107405156, LOC107405177, LOC107405179, LOC107405187, LOC107405199, LOC107405204, LOC107405237, LOC107405288, LOC107405302, LOC107405320, LOC107405322, LOC107405324, LOC107405326, LOC107405332, LOC107405349, LOC107405359, LOC107405388, LOC107405414, LOC107405434,
LOC107405467, LOC107405503, LOC107405536, LOC107405553, LOC107405559, LOC107405586, LOC107405604, LOC107405605, LOC107405606, LOC107405608, LOC107405628, LOC107405635, LOC107405657, LOC107405666, LOC107405671, LOC107405677, LOC107405681, LOC107405686, LOC107405716, LOC107405735, LOC107405743, LOC107405804, LOC107405809, LOC107405821, LOC107405835,
LOC107405847, LOC107405850, LOC107405864, LOC107405903, LOC107405951, LOC107405994, LOC107406019, LOC107406049, LOC107406091, LOC107406104, LOC107406119, LOC107406138, LOC107406146, LOC107406149, LOC107406186, LOC107406215, LOC107406221, LOC107406230, LOC107406253, LOC107406259, LOC107406285, LOC107406347, LOC107406364, LOC107406375, LOC107406432,
LOC107406459, LOC107406497, LOC107406578, LOC107406593, LOC107406617, LOC107406687, LOC107406692, LOC107406720, LOC107406734, LOC107406736, LOC107406793, LOC107406857, LOC107406877, LOC107406882, LOC107406900, LOC107406910, LOC107406919, LOC107406929, LOC107406938, LOC107406954, LOC107406958, LOC107406968, LOC107406975, LOC107406984, LOC107407015,
LOC107407107, LOC107407120, LOC107407143, LOC107407147, LOC107407150, LOC107407158, LOC107407161, LOC107407167, LOC107407170, LOC107407178, LOC107407188, LOC107407244, LOC107407257, LOC107407259, LOC107407289, LOC107407327, LOC107407356, LOC107407357, LOC107407376, LOC107407395, LOC107407404, LOC107407414, LOC107407430, LOC107407456, LOC107407459,
LOC107407465, LOC107407488, LOC107407490, LOC107407491, LOC107407495, LOC107407500, LOC107407523, LOC107407525, LOC107407545, LOC107407555, LOC107407561, LOC107407562, LOC107407590, LOC107407640, LOC107407649, LOC107407760, LOC107407774, LOC107407817, LOC107407826, LOC107407834, LOC107407839, LOC107407840, LOC107407848, LOC107407850, LOC107407851,
LOC107407853, LOC107407860, LOC107407884, LOC107407885, LOC107407887, LOC107407895, LOC107407931, LOC107407936, LOC107407944, LOC107407955, LOC107407959, LOC107407971, LOC107407978, LOC107407980, LOC107407986, LOC107407997, LOC107408026, LOC107408055, LOC107408087, LOC107408116, LOC107408125, LOC107408140, LOC107408164, LOC107408184, LOC107408226,
LOC107408227, LOC107408244, LOC107408260, LOC107408261, LOC107408281, LOC107408298, LOC107408315, LOC107408348, LOC107408364, LOC107408366, LOC107408396, LOC107408405, LOC107408406, LOC107408413, LOC107408415, LOC107408420, LOC107408453, LOC107408454, LOC107408473, LOC107408500, LOC107408533, LOC107408551, LOC107408552, LOC107408559, LOC107408569,
LOC107408573, LOC107408603, LOC107408624, LOC107408626, LOC107408639, LOC107408667, LOC107408686, LOC107408696, LOC107408698, LOC107408699, LOC107408702, LOC107408704, LOC107408737, LOC107408743, LOC107408749, LOC107408754, LOC107408765, LOC107408788, LOC107408795, LOC107408796, LOC107408802, LOC107408817, LOC107408820, LOC107408824, LOC107408838,
LOC107408843, LOC107408880, LOC107408892, LOC107408899, LOC107408908, LOC107408910, LOC107408922, LOC107408970, LOC107408971, LOC107408981, LOC107408985, LOC107409020, LOC107409105, LOC107409116, LOC107409157, LOC107409165, LOC107409170, LOC107409174, LOC107409197, LOC107409209, LOC107409219, LOC107409243, LOC107409249, LOC107409253, LOC107409263,
LOC107409264, LOC107409268, LOC107409273, LOC107409294, LOC107409310, LOC107409311, LOC107409336, LOC107409343, LOC107409354, LOC107409386, LOC107409388, LOC107409421, LOC107409455, LOC107409488, LOC107409494, LOC107409501, LOC107409515, LOC107409521, LOC107409532, LOC107409561, LOC107409567, LOC107409581, LOC107409590, LOC107409651, LOC107409666,
LOC107409681, LOC107409685, LOC107409690, LOC107409698, LOC107409702, LOC107409742, LOC107409771, LOC107409799, LOC107409838, LOC107409852, LOC107409874, LOC107409896, LOC107409911, LOC107409938, LOC107409962, LOC107410009, LOC107410028, LOC107410046, LOC107410063, LOC107410072, LOC107410102, LOC107410165, LOC107410176, LOC107410180, LOC107410221,
LOC107410226, LOC107410228, LOC107410250, LOC107410263, LOC107410267, LOC107410290, LOC107410341, LOC107410354, LOC107410368, LOC107410373, LOC107410374, LOC107410403, LOC107410406, LOC107410420, LOC107410421, LOC107410424, LOC107410439, LOC107410451, LOC107410493, LOC107410525, LOC107410540, LOC107410564, LOC107410580, LOC107410584, LOC107410649,
LOC107410678, LOC107410681, LOC107410682, LOC107410683, LOC107410711, LOC107410718, LOC107410827, LOC107410844, LOC107410847, LOC107410848, LOC107410855, LOC107410891, LOC107410893, LOC107410907, LOC107410937, LOC107410991, LOC107411003, LOC107411043, LOC107411060, LOC107411062, LOC107411078, LOC107411107, LOC107411112, LOC107411144, LOC107411148,
LOC107411183, LOC107411194, LOC107411199, LOC107411204, LOC107411212, LOC107411227, LOC107411234, LOC107411259, LOC107411276, LOC107411294, LOC107411333, LOC107411339, LOC107411356, LOC107411369, LOC107411415, LOC107411424, LOC107411426, LOC107411448, LOC107411495, LOC107411511, LOC107411523, LOC107411534, LOC107411535, LOC107411569, LOC107411583,
LOC107411596, LOC107411623, LOC107411643, LOC107411644, LOC107411693, LOC107411729, LOC107411735, LOC107411743, LOC107411745, LOC107411754, LOC107411768, LOC107411792, LOC107411793, LOC107411796, LOC107411862, LOC107411876, LOC107411879, LOC107411928, LOC107411943, LOC107411966, LOC107411968, LOC107411979, LOC107411999, LOC107412005, LOC107412076,
LOC107412088, LOC107412103, LOC107412113, LOC107412136, LOC107412146, LOC107412180, LOC107412187, LOC107412208, LOC107412227, LOC107412255, LOC107412264, LOC107412269, LOC107412271, LOC107412287, LOC107412288, LOC107412295, LOC107412299, LOC107412320, LOC107412322, LOC107412325, LOC107412330, LOC107412334, LOC107412339, LOC107412369, LOC107412387,
LOC107412393, LOC107412418, LOC107412421, LOC107412429, LOC107412430, LOC107412436, LOC107412439, LOC107412458, LOC107412478, LOC107412514, LOC107412516, LOC107412518, LOC107412533, LOC107412545, LOC107412587, LOC107412609, LOC107412636, LOC107412654, LOC107412656, LOC107412674, LOC107412678, LOC107412685, LOC107412691, LOC107412755, LOC107412773,
LOC107412777, LOC107412780, LOC107412823, LOC107412832, LOC107412834, LOC107412843, LOC107412855, LOC107412857, LOC107412880, LOC107412893, LOC107412929, LOC107412960, LOC107413003, LOC107413041, LOC107413050, LOC107413072, LOC107413103, LOC107413110, LOC107413121, LOC107413189, LOC107413198, LOC107413254, LOC107413260, LOC107413261, LOC107413314,
LOC107413346, LOC107413364, LOC107413373, LOC107413391, LOC107413398, LOC107413410, LOC107413427, LOC107413441, LOC107413448, LOC107413536, LOC107413561, LOC107413575, LOC107413580, LOC107413581, LOC107413633, LOC107413643, LOC107413657, LOC107413692, LOC107413702, LOC107413718, LOC107413797, LOC107413812, LOC107413817, LOC107413820, LOC107413835,
LOC107413839, LOC107413862, LOC107413863, LOC107413914, LOC107413951, LOC107413974, LOC107413994, LOC107414012, LOC107414041, LOC107414053, LOC107414067, LOC107414073, LOC107414103, LOC107414123, LOC107414125, LOC107414149, LOC107414165, LOC107414167, LOC107414169, LOC107414174, LOC107414185, LOC107414193, LOC107414241, LOC107414260, LOC107414279,
LOC107414285, LOC107414310, LOC107414319, LOC107414357, LOC107414358, LOC107414373, LOC107414406, LOC107414410, LOC107414413, LOC107414447, LOC107414456, LOC107414505, LOC107414507, LOC107414512, LOC107414516, LOC107414534, LOC107414541, LOC107414550, LOC107414551, LOC107414569, LOC107414572, LOC107414578, LOC107414588, LOC107414599, LOC107414615,
LOC107414629, LOC107414650, LOC107414659, LOC107414669, LOC107414684, LOC107414691, LOC107414798, LOC107414813, LOC107414888, LOC107414900, LOC107414916, LOC107414952, LOC107414964, LOC107415038, LOC107415064, LOC107415076, LOC107415103, LOC107415160, LOC107415164, LOC107415186, LOC107415193, LOC107415201, LOC107415213, LOC107415217, LOC107415229,
LOC107415235, LOC107415270, LOC107415289, LOC107415308, LOC107415378, LOC107415391, LOC107415432, LOC107415450, LOC107415458, LOC107415473, LOC107415480, LOC107415481, LOC107415491, LOC107415526, LOC107415528, LOC107415535, LOC107415560, LOC107415578, LOC107415602, LOC107415645, LOC107415651, LOC107415659, LOC107415665, LOC107415667, LOC107415673,
LOC107415680, LOC107415683, LOC107415700, LOC107415738, LOC107415762, LOC107415766, LOC107415802, LOC107415805, LOC107415820, LOC107415824, LOC107415847, LOC107415863, LOC107415869, LOC107415876, LOC107415878, LOC107415881, LOC107415898, LOC107415901, LOC107415915, LOC107415920, LOC107415922, LOC107415932, LOC107415944, LOC107415953, LOC107415963,
LOC107415987, LOC107415994, LOC107416003, LOC107416004, LOC107416005, LOC107416032, LOC107416048, LOC107416049, LOC107416054, LOC107416067, LOC107416069, LOC107416082, LOC107416113, LOC107416122, LOC107416125, LOC107416166, LOC107416195, LOC107416278, LOC107416293, LOC107416323, LOC107416379, LOC107416384, LOC107416417, LOC107416424, LOC107416442,
LOC107416457, LOC107416501, LOC107416505, LOC107416510, LOC107416517, LOC107416521, LOC107416527, LOC107416541, LOC107416555, LOC107416593, LOC107416615, LOC107416618, LOC107416673, LOC107416697, LOC107416724, LOC107416740, LOC107416745, LOC107416750, LOC107416767, LOC107416798, LOC107416832, LOC107416862, LOC107416863, LOC107416869, LOC107416877,
LOC107416879, LOC107416898, LOC107416912, LOC107416969, LOC107416972, LOC107416973, LOC107416976, LOC107417003, LOC107417017, LOC107417036, LOC107417048, LOC107417092, LOC107417106, LOC107417109, LOC107417134, LOC107417171, LOC107417179, LOC107417185, LOC107417209, LOC107417252, LOC107417272, LOC107417290, LOC107417343, LOC107417357, LOC107417366,
LOC107417371, LOC107417381, LOC107417386, LOC107417389, LOC107417391, LOC107417398, LOC107417403, LOC107417413, LOC107417430, LOC107417465, LOC107417537, LOC107417548, LOC107417555, LOC107417575, LOC107417578, LOC107417580, LOC107417603, LOC107417608, LOC107417609, LOC107417616, LOC107417662, LOC107417663, LOC107417666, LOC107417670, LOC107417681,
LOC107417691, LOC107417693, LOC107417704, LOC107417705, LOC107417724, LOC107417730, LOC107417732, LOC107417738, LOC107417743, LOC107417749, LOC107417750, LOC107417764, LOC107417766, LOC107417772, LOC107417803, LOC107417811, LOC107417826, LOC107417828, LOC107417832, LOC107417852, LOC107417871, LOC107417892, LOC107417910, LOC107417913, LOC107417949,
LOC107417956, LOC107418049, LOC107418055, LOC107418056, LOC107418067, LOC107418119, LOC107418126, LOC107418165, LOC107418185, LOC107418213, LOC107418233, LOC107418260, LOC107418266, LOC107418267, LOC107418278, LOC107418287, LOC107418294, LOC107418305, LOC107418317, LOC107418326, LOC107418327, LOC107418334, LOC107418342, LOC107418344, LOC107418394,
LOC107418407, LOC107418420, LOC107418435, LOC107418442, LOC107418455, LOC107418479, LOC107418490, LOC107418493, LOC107418506, LOC107418511, LOC107418536, LOC107418548, LOC107418549, LOC107418552, LOC107418557, LOC107418566, LOC107418667, LOC107418694, LOC107418774, LOC107418786, LOC107418791, LOC107418808, LOC107418815, LOC107418821, LOC107418833,
LOC107418845, LOC107418854, LOC107418864, LOC107418871, LOC107418892, LOC107418901, LOC107418920, LOC107418947, LOC107419000, LOC107419009, LOC107419055, LOC107419058, LOC107419059, LOC107419096, LOC107419106, LOC107419177, LOC107419186, LOC107419191, LOC107419195, LOC107419223, LOC107419228, LOC107419229, LOC107419236, LOC107419247, LOC107419263,
LOC107419303, LOC107419333, LOC107419352, LOC107419361, LOC107419369, LOC107419386, LOC107419404, LOC107419495, LOC107419499, LOC107419506, LOC107419557, LOC107419566, LOC107419588, LOC107419595, LOC107419596, LOC107419601, LOC107419628, LOC107419641, LOC107419666, LOC107419680, LOC107419699, LOC107419700, LOC107419755, LOC107419793, LOC107419795,
LOC107419818, LOC107419828, LOC107419851, LOC107419875, LOC107419887, LOC107419892, LOC107419907, LOC107419923, LOC107419945, LOC107419947, LOC107419953, LOC107419976, LOC107419978, LOC107419990, LOC107420009, LOC107420012, LOC107420039, LOC107420043, LOC107420056, LOC107420097, LOC107420130, LOC107420138, LOC107420139, LOC107420144, LOC107420145,
LOC107420172, LOC107420189, LOC107420227, LOC107420231, LOC107420251, LOC107420266, LOC107420273, LOC107420347, LOC107420384, LOC107420396, LOC107420417, LOC107420428, LOC107420431, LOC107420435, LOC107420438, LOC107420466, LOC107420478, LOC107420487, LOC107420496, LOC107420523, LOC107420549, LOC107420559, LOC107420589, LOC107420590, LOC107420597,
LOC107420604, LOC107420661, LOC107420689, LOC107420698, LOC107420730, LOC107420741, LOC107420798, LOC107420806, LOC107420840, LOC107420896, LOC107420951, LOC107421001, LOC107421066, LOC107421069, LOC107421096, LOC107421113, LOC107421144, LOC107421179, LOC107421225, LOC107421272, LOC107421294, LOC107421308, LOC107421343, LOC107421359, LOC107421367,
LOC107421381, LOC107421482, LOC107421497, LOC107421513, LOC107421560, LOC107421563, LOC107421564, LOC107421608, LOC107421625, LOC107421648, LOC107421656, LOC107421657, LOC107421668, LOC107421692, LOC107421701, LOC107421716, LOC107421733, LOC107421758, LOC107421767, LOC107421810, LOC107421821, LOC107421840, LOC107421866, LOC107421882, LOC107421894,
LOC107421904, LOC107421907, LOC107421934, LOC107421936, LOC107421951, LOC107421956, LOC107421982, LOC107422021, LOC107422037, LOC107422072, LOC107422073, LOC107422104, LOC107422119, LOC107422136, LOC107422138, LOC107422171, LOC107422178, LOC107422182, LOC107422194, LOC107422200, LOC107422204, LOC107422205, LOC107422215, LOC107422223, LOC107422245,
LOC107422267, LOC107422306, LOC107422313, LOC107422335, LOC107422351, LOC107422356, LOC107422357, LOC107422363, LOC107422364, LOC107422372, LOC107422396, LOC107422397, LOC107422433, LOC107422453, LOC107422491, LOC107422516, LOC107422576, LOC107422637, LOC107422656, LOC107422664, LOC107422691, LOC107422707, LOC107422710, LOC107422747, LOC107422787,
LOC107422843, LOC107422879, LOC107422883, LOC107422891, LOC107422893, LOC107422911, LOC107422925, LOC107423058, LOC107423070, LOC107423083, LOC107423104, LOC107423108, LOC107423113, LOC107423154, LOC107423169, LOC107423187, LOC107423252, LOC107423308, LOC107423346, LOC107423347, LOC107423363, LOC107423369, LOC107423413, LOC107423416, LOC107423467,
LOC107423496, LOC107423516, LOC107423565, LOC107423566, LOC107423578, LOC107423579, LOC107423679, LOC107423680, LOC107423705, LOC107423714, LOC107423717, LOC107423784, LOC107423786, LOC107423793, LOC107423797, LOC107423815, LOC107423841, LOC107423863, LOC107423893, LOC107423927, LOC107423933, LOC107423952, LOC107423978, LOC107423980, LOC107423981,
LOC107424011, LOC107424023, LOC107424066, LOC107424108, LOC107424115, LOC107424119, LOC107424126, LOC107424198, LOC107424241, LOC107424250, LOC107424252, LOC107424276, LOC107424292, LOC107424300, LOC107424314, LOC107424319, LOC107424336, LOC107424342, LOC107424352, LOC107424402, LOC107424423, LOC107424480, LOC107424483, LOC107424498, LOC107424500,
LOC107424507, LOC107424513, LOC107424529, LOC107424542, LOC107424583, LOC107424595, LOC107424597, LOC107424598, LOC107424617, LOC107424636, LOC107424638, LOC107424674, LOC107424675, LOC107424685, LOC107424693, LOC107424739, LOC107424780, LOC107424788, LOC107424789, LOC107424803, LOC107424810, LOC107424842, LOC107424873, LOC107424878, LOC107424922,
LOC107424927, LOC107424931, LOC107424942, LOC107424943, LOC107424986, LOC107425015, LOC107425023, LOC107425026, LOC107425027, LOC107425030, LOC107425037, LOC107425046, LOC107425058, LOC107425108, LOC107425116, LOC107425123, LOC107425144, LOC107425149, LOC107425164, LOC107425166, LOC107425181, LOC107425185, LOC107425198, LOC107425200, LOC107425237,
LOC107425241, LOC107425261, LOC107425270, LOC107425271, LOC107425286, LOC107425303, LOC107425306, LOC107425312, LOC107425343, LOC107425353, LOC107425368, LOC107425401, LOC107425417, LOC107425423, LOC107425436, LOC107425444, LOC107425452, LOC107425454, LOC107425466, LOC107425519, LOC107425573, LOC107425584, LOC107425585, LOC107425592, LOC107425623,
LOC107425625, LOC107425637, LOC107425655, LOC107425676, LOC107425677, LOC107425695, LOC107425700, LOC107425701, LOC107425711, LOC107425741, LOC107425818, LOC107425821, LOC107425884, LOC107425888, LOC107425923, LOC107425930, LOC107425979, LOC107425984, LOC107425986, LOC107426004, LOC107426009, LOC107426020, LOC107426022, LOC107426029, LOC107426052,
LOC107426055, LOC107426059, LOC107426060, LOC107426062, LOC107426080, LOC107426098, LOC107426099, LOC107426107, LOC107426159, LOC107426166, LOC107426191, LOC107426199, LOC107426204, LOC107426217, LOC107426218, LOC107426223, LOC107426275, LOC107426296, LOC107426305, LOC107426312, LOC107426323, LOC107426334, LOC107426349, LOC107426361, LOC107426384,
LOC107426420, LOC107426441, LOC107426494, LOC107426506, LOC107426534, LOC107426592, LOC107426597, LOC107426614, LOC107426615, LOC107426653, LOC107426654, LOC107426669, LOC107426687, LOC107426733, LOC107426764, LOC107426776, LOC107426803, LOC107426813, LOC107426819, LOC107426833, LOC107426849, LOC107426856, LOC107426864, LOC107426878, LOC107426914,
LOC107426920, LOC107426930, LOC107426947, LOC107426948, LOC107426959, LOC107426967, LOC107427021, LOC107427058, LOC107427078, LOC107427085, LOC107427160, LOC107427280, LOC107427293, LOC107427339, LOC107427348, LOC107427381, LOC107427415, LOC107427445, LOC107427466, LOC107427502, LOC107427519, LOC107427559, LOC107427628, LOC107427647, LOC107427655,
LOC107427690, LOC107427695, LOC107427718, LOC107427745, LOC107427779, LOC107427823, LOC107427861, LOC107427868, LOC107427891, LOC107427895, LOC107427942, LOC107427953, LOC107427958, LOC107427978, LOC107427987, LOC107428006, LOC107428056, LOC107428070, LOC107428076, LOC107428080, LOC107428081, LOC107428112, LOC107428116, LOC107428123, LOC107428126,
LOC107428147, LOC107428157, LOC107428161, LOC107428162, LOC107428195, LOC107428225, LOC107428248, LOC107428303, LOC107428401, LOC107428429, LOC107428470, LOC107428528, LOC107428551, LOC107428562, LOC107428578, LOC107428582, LOC107428610, LOC107428636, LOC107428678, LOC107428706, LOC107428719, LOC107428764, LOC107428782, LOC107428828, LOC107428845,
LOC107428848, LOC107428849, LOC107428851, LOC107428861, LOC107428904, LOC107428926, LOC107428935, LOC107428937, LOC107428969, LOC107428996, LOC107429109, LOC107429167, LOC107429170, LOC107429212, LOC107429220, LOC107429247, LOC107429256, LOC107429284, LOC107429285, LOC107429292, LOC107429301, LOC107429340, LOC107429388, LOC107429421, LOC107429425,
LOC107429440, LOC107429449, LOC107429471, LOC107429492, LOC107429493, LOC107429494, LOC107429545, LOC107429550, LOC107429563, LOC107429565, LOC107429582, LOC107429584, LOC107429600, LOC107429605, LOC107429627, LOC107429632, LOC107429667, LOC107429684, LOC107429689, LOC107429692, LOC107429725, LOC107429750, LOC107429810, LOC107429870, LOC107429884,
LOC107429964, LOC107429974, LOC107430004, LOC107430012, LOC107430020, LOC107430058, LOC107430074, LOC107430078, LOC107430081, LOC107430090, LOC107430106, LOC107430145, LOC107430148, LOC107430184, LOC107430189, LOC107430260, LOC107430276, LOC107430311, LOC107430321, LOC107430344, LOC107430351, LOC107430357, LOC107430371, LOC107430377, LOC107430404,
LOC107430434, LOC107430445, LOC107430607, LOC107430657, LOC107430692, LOC107430722, LOC107430724, LOC107430750, LOC107430800, LOC107430801, LOC107430840, LOC107430881, LOC107430907, LOC107430915, LOC107430916, LOC107430921, LOC107430934, LOC107430953, LOC107430966, LOC107430972, LOC107430979, LOC107430997, LOC107431027, LOC107431029, LOC107431030,
LOC107431041, LOC107431047, LOC107431050, LOC107431051, LOC107431056, LOC107431072, LOC107431085, LOC107431095, LOC107431115, LOC107431125, LOC107431131, LOC107431142, LOC107431145, LOC107431148, LOC107431199, LOC107431224, LOC107431235, LOC107431275, LOC107431288, LOC107431300, LOC107431380, LOC107431392, LOC107431394, LOC107431430, LOC107431437,
LOC107431454, LOC107431473, LOC107431530, LOC107431535, LOC107431536, LOC107431575, LOC107431586, LOC107431599, LOC107431601, LOC107431616, LOC107431629, LOC107431691, LOC107431697, LOC107431716, LOC107431731, LOC107431753, LOC107431758, LOC107431759, LOC107431794, LOC107431819, LOC107431823, LOC107431828, LOC107431831, LOC107431833, LOC107431877,
LOC107431895, LOC107431955, LOC107431973, LOC107431974, LOC107431989, LOC107432027, LOC107432031, LOC107432041, LOC107432048, LOC107432070, LOC107432076, LOC107432084, LOC107432091, LOC107432099, LOC107432141, LOC107432148, LOC107432172, LOC107432173, LOC107432177, LOC107432192, LOC107432277, LOC107432287, LOC107432303, LOC107432312, LOC107432334,
LOC107432337, LOC107432368, LOC107432395, LOC107432425, LOC107432438, LOC107432466, LOC107432473, LOC107432483, LOC107432500, LOC107432543, LOC107432548, LOC107432560, LOC107432570, LOC107432614, LOC107432627, LOC107432645, LOC107432681, LOC107432710, LOC107432757, LOC107432787, LOC107432794, LOC107432807, LOC107432850, LOC107432918, LOC107432961,
LOC107432994, LOC107433003, LOC107433041, LOC107433061, LOC107433064, LOC107433095, LOC107433100, LOC107433118, LOC107433122, LOC107433157, LOC107433183, LOC107433193, LOC107433210, LOC107433224, LOC107433228, LOC107433256, LOC107433273, LOC107433297, LOC107433313, LOC107433314, LOC107433318, LOC107433344, LOC107433352, LOC107433365, LOC107433384,
LOC107433390, LOC107433408, LOC107433459, LOC107433462, LOC107433474, LOC107433498, LOC107433506, LOC107433525, LOC107433534, LOC107433573, LOC107433649, LOC107433657, LOC107433679, LOC107433683, LOC107433691, LOC107433698, LOC107433701, LOC107433741, LOC107433744, LOC107433779, LOC107433782, LOC107433809, LOC107433810, LOC107433853, LOC107433881,
LOC107433884, LOC107433887, LOC107433893, LOC107433923, LOC107433931, LOC107433936, LOC107433978, LOC107434033, LOC107434047, LOC107434072, LOC107434073, LOC107434101, LOC107434110, LOC107434116, LOC107434120, LOC107434155, LOC107434277, LOC107434392, LOC107434424, LOC107434437, LOC107434442, LOC107434450, LOC107434526, LOC107434549, LOC107434561,
LOC107434614, LOC107434625, LOC107434659, LOC107434703, LOC107434745, LOC107434747, LOC107434783, LOC107434806, LOC107434821, LOC107434838, LOC107434877, LOC107434882, LOC107434912, LOC107434931, LOC107434962, LOC107434972, LOC107434996, LOC107435038, LOC107435078, LOC107435080, LOC107435126, LOC107435140, LOC107435218, LOC107435222, LOC107435272,
LOC107435274, LOC107435275, LOC107435294, LOC107435316, LOC107435320, LOC107435336, LOC107435341, LOC107435349, LOC107435357, LOC107435379, LOC107435398, LOC107435409, LOC107435411, LOC107435422, LOC107435454, LOC107435456, LOC107435459, LOC107435471, LOC107435474, LOC107435475, LOC107435498, LOC107435503, LOC107435508, LOC107435543, LOC107435574,
LOC107435601, LOC107435722, LOC107435727, LOC107435736, LOC107435775, LOC107435779, LOC107435833, LOC107435839, LOC107435844, LOC107435876, LOC107435901, LOC107435918, LOC107435931, LOC107435940, TRNAA-AGC, TRNAA-CGC, TRNAC-GCA, TRNAD-GUC, TRNAG-GCC, TRNAH-GUG, TRNAK-UUU, TRNAL-AAG, TRNAL-CAA, TRNAP-AGG, TRNAQ-UUG,
TRNAR-ACG, TRNAR-CCG, TRNAS-CGA, TRNAS-GCU, TRNAT-GGU, TRNAV-UAC
